MapMan bin: Chromatin organisation > DNA methylation > ROS1-mediated DNA demethylation > ROS1-recruitment complex > component IDM2/IDM3
Species: Lotus japonicus
Database: MapMan bin assignment (PLAZA 5.0)
Identifier: 12.5.3.2.3
Parent bin: Chromatin organisation > DNA methylation > ROS1-mediated DNA demethylation > ROS1-recruitment complex

Genes assigned to this bin (2):
- Lj5g0001743
- Lj6g0027296
